2-deoxy-D-ribose 1-phosphate degradation in Methylobacterium variabile

Class: Carbohydrate degradation. Proteins placed by automatic annotation (unreviewed entries).

Sub-pathway: D-glyceraldehyde 3-phosphate and acetaldehyde from 2-deoxy-alpha-D-ribose 1-phosphate
Step 2 of 2: deoxyribose-phosphate aldolase (EC 4.1.2.4). Genes: deoC (VQ02_06255, A0A0J6T6M9)
  2-deoxy-D-ribose 5-phosphate = D-glyceraldehyde 3-phosphate + acetaldehyde [RHEA:12821]
